Organism: Chara braunii
Source: MapMan bin assignment (PLAZA 5.0)

Genes assigned to this bin (1):
- CBR_g18997

MapMan bin: RNA processing > pre-mRNA splicing > spliceosome-associated non-snRNP factor activities > splicing factor (PTB)
Identifier: 16.2.6.7
Parent bin: RNA processing > pre-mRNA splicing > spliceosome-associated non-snRNP factor activities
